A KEGG organism pathway
Organism: Chryseobacterium piperi (Prokaryotes > Bacteria > Bacteroidota > Chryseobacterium)
The steps and any description are KEGG's general ones. This genome's genes are matched to them by orthology.

[Genes]
  CJF12_16765: Ku protein [K10979]
  ligD (CJF12_16755): DNA ligase D [K01971; EC 6.5.1.1]
  CJF12_16760: 3'-phosphoesterase [K01971; EC 6.5.1.1]

Name of this pathway: Non-homologous end-joining - Chryseobacterium piperi
KEGG pathway cpip03450
Class: Genetic Information Processing > Replication and repair

Nonhomologous end joining (NHEJ) eliminates DNA double-strand breaks (DSBs) by direct ligation. NHEJ involves binding of the KU heterodimer to double-stranded DNA ends, recruitment of DNA-PKcs (MRX complex in yeast), processing of ends, and recruitment of the DNA ligase IV (LIG4)-XRCC4 complex, which brings about ligation. A recent study shows that bacteria accomplish NHEJ using just two proteins (Ku and DNA ligase), whereas eukaryotes require many factors. NHEJ repairs DSBs at all stages of the cell cycle, bringing about the ligation of two DNA DSBs without the need for sequence homology, and so is error-prone.
